Thiamine diphosphate biosynthesis in Rickettsiella grylli

Class: Cofactor biosynthesis. Proteins placed by automatic annotation (unreviewed entries).

Sub-pathway: 4-methyl-5-(2-phosphoethyl)-thiazole from 5-(2-hydroxyethyl)-4-methylthiazole
Step 1 of 1: hydroxyethylthiazole kinase (EC 2.7.1.50). Genes: thiM (RICGR_0823, A8PMT3)
  5-(2-hydroxyethyl)-4-methylthiazole + ATP = 4-methyl-5-(2-phosphooxyethyl)-thiazole + ADP + H(+) [RHEA:24212]

Sub-pathway: thiamine phosphate from 4-amino-2-methyl-5-diphosphomethylpyrimidine and 4-methyl-5-(2-phosphoethyl)-thiazole
Step 1 of 1: thiamine phosphate synthase (EC 2.5.1.3). Genes: thiE (RICGR_0824, A8PMT5)
  2-[(2R,5Z)-2-carboxy-4-methylthiazol-5(2H)-ylidene]ethyl phosphate + 4-amino-2-methyl-5-(diphosphooxymethyl)pyrimidine + 2 H(+) = thiamine phosphate + CO2 + diphosphate [RHEA:47844]
  2-(2-carboxy-4-methylthiazol-5-yl)ethyl phosphate + 4-amino-2-methyl-5-(diphosphooxymethyl)pyrimidine + 2 H(+) = thiamine phosphate + CO2 + diphosphate [RHEA:47848]
  4-methyl-5-(2-phosphooxyethyl)-thiazole + 4-amino-2-methyl-5-(diphosphooxymethyl)pyrimidine + H(+) = thiamine phosphate + diphosphate [RHEA:22328]

Sub-pathway: thiamine diphosphate from thiamine phosphate
Step 1 of 1: thiamine-phosphate kinase (EC 2.7.4.16). Genes: thiL (RICGR_0388, A8PLC8)
  thiamine phosphate + ATP = thiamine diphosphate + ADP [RHEA:15913]

Not placed at a step:
Member: aminopyrimidine aminohydrolase (EC 3.5.99.2). Genes: RICGR_0826 (A8PMT8)
  4-amino-5-aminomethyl-2-methylpyrimidine + H2O = 4-amino-5-hydroxymethyl-2-methylpyrimidine + NH4(+) [RHEA:31799]
  thiamine + H2O = 5-(2-hydroxyethyl)-4-methylthiazole + 4-amino-5-hydroxymethyl-2-methylpyrimidine + H(+) [RHEA:17509]
Other members. Genes: thiD (RICGR_0825, A8PMT6)
